Organism: Elaeis guineensis
Source: MapMan bin assignment (PLAZA 5.0)

Biosynthesis (15):
p5.00_sc00004_p0272, p5.00_sc05265_p0001, p5.00_sc00018_p0050, p5.00_sc00062_p0032, p5.00_sc00013_p0031, p5.00_sc00005_p0261, p5.00_sc00008_p0259, p5.00_sc00191_p0019, p5.00_sc00062_p0041, p5.00_sc00059_p0142, p5.00_sc00013_p0012, p5.00_sc00191_p0018, p5.00_sc00001_p0039, p5.00_sc00522_p0001, p5.00_sc00030_p0031

Perception and signal transduction (7):
p5.00_sc00004_p0249, p5.00_sc00035_p0163, p5.00_sc00036_p0058, p5.00_sc00064_p0081, p5.00_sc00245_p0004, p5.00_sc00472_p0001, p5.00_sc01038_p0003

Conjugation and degradation (6):
p5.00_sc00009_p0095 p5.00_sc00012_p0042 p5.00_sc00018_p0081 p5.00_sc00050_p0066 p5.00_sc00125_p0029 p5.00_sc00389_p0026

MapMan bin: Phytohormone action > jasmonic acid
Identifier: 11.7
Parent bin: Phytohormone action
Child terms with annotated genes: Phytohormone action > jasmonic acid > biosynthesis (15); Phytohormone action > jasmonic acid > perception and signal transduction (7); Phytohormone action > jasmonic acid > conjugation and degradation (6)
